# Biotin metabolism - Aeromonas simiae
KEGG pathway asim00780
Organism: Aeromonas simiae (Prokaryotes > Bacteria > other Gammaproteobacteria > Aeromonas)
Genes are placed on KEGG's reference pathway by orthology. The organism may not use every step.
Class: Metabolism > Metabolism of cofactors and vitamins

Biotin biosynthesis, pimeloyl-ACP/CoA => biotin (module M00123, complete in this genome)
Step 1: Pimeloyl-[acyl-carrier protein] => 8-Amino-7-oxononanoate. Pimeloyl-[acyl-carrier protein] + L-Alanine <=> 8-Amino-7-oxononanoate + Acyl-carrier protein + CO2 (R10124, EC 2.3.1.47). Catalysed by 8-amino-7-oxononanoate synthase: bioF (FE240_12180).
Step 2: New starting compound: Pimeloyl-CoA => 8-Amino-7-oxononanoate. Pimeloyl-CoA + L-Alanine <=> 8-Amino-7-oxononanoate + CoA + CO2 (R03210, EC 2.3.1.47). Catalysed by 8-amino-7-oxononanoate synthase: bioF.
Step 3: 8-Amino-7-oxononanoate => 7,8-Diaminononanoate. S-Adenosyl-L-methionine + 8-Amino-7-oxononanoate <=> S-Adenosyl-4-methylthio-2-oxobutanoate + 7,8-Diaminononanoate (R03231, EC 2.6.1.62). Catalysed by adenosylmethionine---8-amino-7-oxononanoate aminotransferase: bioA (FE240_12190).
Step 4: 7,8-Diaminononanoate => Dethiobiotin. ATP + 7,8-Diaminononanoate + CO2 <=> ADP + Orthophosphate + Dethiobiotin (R03182, EC 6.3.3.3). Catalysed by dethiobiotin synthetase: bioD (FE240_12170).
Step 5: Dethiobiotin => Biotin. Dethiobiotin + Sulfur donor + 2 S-Adenosyl-L-methionine + 2 e- + 2 H+ <=> Biotin + 2 L-Methionine + 2 5'-Deoxyadenosine (R01078, EC 2.8.1.6). Catalysed by biotin synthase: bioB (FE240_12185).

Pimeloyl-ACP biosynthesis, BioC-BioH pathway, malonyl-ACP => pimeloyl-ACP (module M00572, partly present)
Step 1: Malonyl-[acyl-carrier protein] => Malonyl-[acp] methyl ester. S-Adenosyl-L-methionine + Malonyl-[acyl-carrier protein] <=> S-Adenosyl-L-homocysteine + Malonyl-[acp] methyl ester (R09543, EC 2.1.1.197). Catalysed by malonyl-CoA O-methyltransferase: bioC (FE240_12175).
Step 2: Malonyl-[acp] methyl ester => 3-Ketoglutaryl-[acp] methyl ester. Malonyl-[acp] methyl ester + Malonyl-[acyl-carrier protein] <=> 3-Ketoglutaryl-[acp] methyl ester + CO2 + Acyl-carrier protein (R10115, EC 2.3.1.179, 2.3.1.41). Catalysed by 3-oxoacyl-[acyl-carrier-protein] synthase I: fabB (FE240_08470); 3-oxoacyl-[acyl-carrier-protein] synthase II: fabF (FE240_08170), fabF (FE240_16595).
Step 3: 3-Ketoglutaryl-[acp] methyl ester => 3-Hydroxyglutaryl-[acp] methyl ester. 3-Ketoglutaryl-[acp] methyl ester + NADPH + H+ <=> 3-Hydroxyglutaryl-[acp] methyl ester + NADP+ (R10116, EC 1.1.1.100). Catalysed by 3-oxoacyl-[acyl-carrier protein] reductase: FE240_06875, fabG (FE240_08160).
Step 4: 3-Hydroxyglutaryl-[acp] methyl ester => Enoylglutaryl-[acp] methyl ester. 3-Hydroxyglutaryl-[acp] methyl ester <=> Enoylglutaryl-[acp] methyl ester + H2O (R10117, EC 4.2.1.59). Catalysed by 3-hydroxyacyl-[acyl-carrier-protein] dehydratase: fabZ (FE240_11670).
Step 5: Enoylglutaryl-[acp] methyl ester => Glutaryl-[acp] methyl ester. Reaction R10118. No gene is listed for this step.
Step 6: Glutaryl-[acp] methyl ester => 3-Ketopimeloyl-[acp] methyl ester. Glutaryl-[acp] methyl ester + Malonyl-[acyl-carrier protein] <=> 3-Ketopimeloyl-[acp] methyl ester + CO2 + Acyl-carrier protein (R10119, EC 2.3.1.179, 2.3.1.41). Catalysed by 3-oxoacyl-[acyl-carrier-protein] synthase I: fabB; 3-oxoacyl-[acyl-carrier-protein] synthase II: fabF.
Step 7: 3-Ketopimeloyl-[acp] methyl ester => 3-Hydroxypimeloyl-[acp] methyl ester. 3-Ketopimeloyl-[acp] methyl ester + NADPH + H+ <=> 3-Hydroxypimeloyl-[acp] methyl ester + NADP+ (R10120, EC 1.1.1.100). Catalysed by 3-oxoacyl-[acyl-carrier protein] reductase: FE240_06875, fabG.
Step 8: 3-Hydroxypimeloyl-[acp] methyl ester => Enoylpimeloyl-[acp] methyl ester. 3-Hydroxypimeloyl-[acp] methyl ester <=> Enoylpimeloyl-[acp] methyl ester + H2O (R10121, EC 4.2.1.59). Catalysed by 3-hydroxyacyl-[acyl-carrier-protein] dehydratase: fabZ.
Step 9: Enoylpimeloyl-[acp] methyl ester => Pimeloyl-[acyl-carrier protein] methyl ester. Reaction R10122. No gene is listed for this step.
Step 10: Pimeloyl-[acyl-carrier protein] methyl ester => Pimeloyl-[acyl-carrier protein]. Pimeloyl-[acyl-carrier protein] methyl ester + H2O <=> Pimeloyl-[acyl-carrier protein] + Methanol (R09725, EC 3.1.1.85). Catalysed by pimeloyl-[acyl-carrier protein] methyl ester esterase: bioH (FE240_00595).

Further reactions
- 8-Amino-7-(carboxyamino)nonanoate => Dethiobiotin. 8-Amino-7-(carboxyamino)nonanoate + ATP <=> Dethiobiotin + ADP + Orthophosphate (R12934, EC 6.3.3.3). Catalysed by dethiobiotin synthetase: bioD.
- Biotin => Biotinyl-5'-AMP. ATP + Biotin <=> Diphosphate + Biotinyl-5'-AMP (R01074, EC 6.3.4.15). Catalysed by BirA family transcriptional regulator, biotin operon repressor / biotin---[acetyl-CoA-carboxylase] ligase: FE240_18555.
- Biotinyl-5'-AMP => Holo-[carboxylase]. Biotinyl-5'-AMP + Apo-[carboxylase] <=> AMP + Holo-[carboxylase] (R05145, EC 6.3.4.15). Catalysed by BirA family transcriptional regulator, biotin operon repressor / biotin---[acetyl-CoA-carboxylase] ligase: FE240_18555.

Modules complete in this genome
- Biotin biosynthesis, pimeloyl-ACP/CoA => biotin (M00123)
